IMP biosynthesis via de novo pathway in Oryza sativa Indica Group

Class: Purine metabolism. Proteins placed by automatic annotation (unreviewed entries).

Sub-pathway: IMP from 5-formamido-1-(5-phospho-D-ribosyl)imidazole-4-carboxamide
Step 1 of 1: IMP cyclohydrolase (EC 3.5.4.10); phosphoribosylaminoimidazolecarboxamide formyltransferase (EC 2.1.2.3). Genes: OsI_28223 (B8BBZ9)
  IMP + H2O = 5-formamido-1-(5-phospho-D-ribosyl)imidazole-4-carboxamide [RHEA:18445]
  (6R)-10-formyltetrahydrofolate + 5-amino-1-(5-phospho-beta-D-ribosyl)imidazole-4-carboxamide = 5-formamido-1-(5-phospho-D-ribosyl)imidazole-4-carboxamide + (6S)-5,6,7,8-tetrahydrofolate [RHEA:22192]

Sub-pathway: N(1)-(5-phospho-D-ribosyl)glycinamide from 5-phospho-alpha-D-ribose 1-diphosphate
Step 1 of 2: amidophosphoribosyltransferase (EC 2.4.2.14). Genes: OsI_04619 (A2WXG7), OsI_20066 (A2Y4Z1)
  5-phospho-beta-D-ribosylamine + L-glutamate + diphosphate = 5-phospho-alpha-D-ribose 1-diphosphate + L-glutamine + H2O [RHEA:14905]
Step 2 of 2: phosphoribosylamine--glycine ligase (EC 6.3.4.13). Genes: OsI_28100 (A2YS04), OsI_37769 (A2ZIW4)
  5-phospho-beta-D-ribosylamine + glycine + ATP = N(1)-(5-phospho-beta-D-ribosyl)glycinamide + ADP + phosphate + H(+) [RHEA:17453]

Sub-pathway: N(2)-formyl-N(1)-(5-phospho-D-ribosyl)glycinamide from N(1)-(5-phospho-D-ribosyl)glycinamide (10-formyl THF route)
Step 1 of 1: phosphoribosylglycinamide formyltransferase 1 (EC 2.1.2.2). Genes: OsI_29770 (A2YWQ3), OsI_19244 (B8B059)
  N(1)-(5-phospho-beta-D-ribosyl)glycinamide + (6R)-10-formyltetrahydrofolate = N(2)-formyl-N(1)-(5-phospho-beta-D-ribosyl)glycinamide + (6S)-5,6,7,8-tetrahydrofolate + H(+) [RHEA:15053]

Sub-pathway: 5-amino-1-(5-phospho-D-ribosyl)imidazole from N(2)-formyl-N(1)-(5-phospho-D-ribosyl)glycinamide
Step 1 of 2: phosphoribosylformylglycinamidine synthase (EC 6.3.5.3). Genes: OsI_04723 (A2WXS1), OsI_18107 (A2XZF8)
  N(2)-formyl-N(1)-(5-phospho-beta-D-ribosyl)glycinamide + L-glutamine + ATP + H2O = 2-formamido-N(1)-(5-O-phospho-beta-D-ribosyl)acetamidine + L-glutamate + ADP + phosphate + H(+) [RHEA:17129]
Step 2 of 2: phosphoribosylformylglycinamidine cyclo-ligase (EC 6.3.3.1). Genes: OsI_14182 (B8AMR2)
  2-formamido-N(1)-(5-O-phospho-beta-D-ribosyl)acetamidine + ATP = 5-amino-1-(5-phospho-beta-D-ribosyl)imidazole + ADP + phosphate + H(+) [RHEA:23032]

Sub-pathway: 5-amino-1-(5-phospho-D-ribosyl)imidazole-4-carboxylate from 5-amino-1-(5-phospho-D-ribosyl)imidazole (carboxylase route)
Step 1 of 1: phosphoribosylaminoimidazole carboxylase (EC 4.1.1.21). Genes: OsI_15812 (A2XT74), OsI_00781 (B8A6J6)
  5-amino-1-(5-phospho-D-ribosyl)imidazole-4-carboxylate + H(+) = 5-amino-1-(5-phospho-beta-D-ribosyl)imidazole + CO2 [RHEA:10792]

Sub-pathway: 5-amino-1-(5-phospho-D-ribosyl)imidazole-4-carboxamide from 5-amino-1-(5-phospho-D-ribosyl)imidazole-4-carboxylate
Step 1 of 2: phosphoribosylaminoimidazolesuccinocarboxamide synthase (EC 6.3.2.6). Genes: OsI_31696 (B8BCN0)
  5-amino-1-(5-phospho-D-ribosyl)imidazole-4-carboxylate + L-aspartate + ATP = (2S)-2-[5-amino-1-(5-phospho-beta-D-ribosyl)imidazole-4-carboxamido]succinate + ADP + phosphate + 2 H(+) [RHEA:22628]
Step 2 of 2: adenylosuccinate lyase (EC 4.3.2.2). Genes: OsI_11289 (A2XFY9)
  (2S)-2-[5-amino-1-(5-phospho-beta-D-ribosyl)imidazole-4-carboxamido]succinate = 5-amino-1-(5-phospho-beta-D-ribosyl)imidazole-4-carboxamide + fumarate [RHEA:23920]
  N(6)-(1,2-dicarboxyethyl)-AMP = fumarate + AMP [RHEA:16853]

Not placed at a step:
Other members. Genes: A6MZJ8
